# Purine metabolism - Vescimonas coprocola
KEGG pathway vcop00230
Organism: Vescimonas coprocola (Prokaryotes > Bacteria > Clostridia > Vescimonas)
Genes are placed on KEGG's reference pathway by orthology. The organism may not use every step.
Class: Metabolism > Nucleotide metabolism

## Adenine ribonucleotide degradation, AMP => Urate (module M00958, complete in this genome)
Step 1: AMP => IMP. Reaction R00181. No gene is listed for this step.
Step 2: IMP => Inosine. IMP + H2O <=> Inosine + Orthophosphate (R01126, EC 3.1.3.5). Catalysed by 5'-nucleotidase: nagD (MM50RIKEN_07430); 2',3'-cyclic-nucleotide 2'-phosphodiesterase / 3'-nucleotidase / 5'-nucleotidase: MM50RIKEN_05540.
Step 3: From the substrate of step 1: AMP => Adenosine. AMP + H2O <=> Adenosine + Orthophosphate (R00183, EC 3.1.3.5). Catalysed by 5'-nucleotidase: nagD; 2',3'-cyclic-nucleotide 2'-phosphodiesterase / 3'-nucleotidase / 5'-nucleotidase: MM50RIKEN_05540.
Step 4: Adenosine => Inosine. Adenosine + H2O <=> Inosine + Ammonia (R01560, EC 3.5.4.4). Catalysed by purine-nucleoside/S-methyl-5'-thioadenosine phosphorylase / adenosine deaminase: MM50RIKEN_18320.
Step 5: Inosine <=> Hypoxanthine. Inosine + Orthophosphate <=> Hypoxanthine + alpha-D-Ribose 1-phosphate (R01863, EC 2.4.2.1). Catalysed by purine-nucleoside phosphorylase: deoD (MM50RIKEN_21000); purine-nucleoside/S-methyl-5'-thioadenosine phosphorylase / adenosine deaminase: MM50RIKEN_18320.
Step 6: Hypoxanthine => Xanthine. Hypoxanthine + NAD+ + H2O <=> Xanthine + NADH + H+ (R01768, EC 1.17.1.4). Catalysed by xanthine dehydrogenase molybdenum-binding subunit: MM50RIKEN_11790; xanthine dehydrogenase FAD-binding subunit: MM50RIKEN_11780.
Step 7: Xanthine => Urate. Xanthine + NAD+ + H2O <=> Urate + NADH + H+ (R02103, EC 1.17.1.4). Catalysed by xanthine dehydrogenase molybdenum-binding subunit: MM50RIKEN_11790; xanthine dehydrogenase FAD-binding subunit: MM50RIKEN_11780.

## Guanine ribonucleotide degradation, GMP => Urate (module M00959, complete in this genome)
Step 1: GMP => Guanosine. GMP + H2O <=> Guanosine + Orthophosphate (R01227, EC 3.1.3.5). Catalysed by 5'-nucleotidase: nagD; 2',3'-cyclic-nucleotide 2'-phosphodiesterase / 3'-nucleotidase / 5'-nucleotidase: MM50RIKEN_05540.
Step 2: Guanosine <=> Guanine. Guanosine + Orthophosphate <=> Guanine + alpha-D-Ribose 1-phosphate (R02147, EC 2.4.2.1). Catalysed by purine-nucleoside phosphorylase: deoD; purine-nucleoside/S-methyl-5'-thioadenosine phosphorylase / adenosine deaminase: MM50RIKEN_18320.
Step 3: Guanine => Xanthine. Guanine + H2O <=> Xanthine + Ammonia (R01676, EC 3.5.4.3). Catalysed by guanine deaminase: guaD (MM50RIKEN_06160), MM50RIKEN_09900.
Step 4: Xanthine => Urate. Reaction R02103 (MM50RIKEN_11790, MM50RIKEN_11780), as in step 7 of module M00958.

## Adenine ribonucleotide biosynthesis, IMP => ADP,ATP (module M00049, partly present)
Step 1: IMP => N6-(1,2-Dicarboxyethyl)-AMP. GTP + IMP + L-Aspartate <=> GDP + Orthophosphate + N6-(1,2-Dicarboxyethyl)-AMP (R01135, EC 6.3.4.4). Catalysed by adenylosuccinate synthase: purA (MM50RIKEN_23600).
Step 2: N6-(1,2-Dicarboxyethyl)-AMP => AMP. N6-(1,2-Dicarboxyethyl)-AMP <=> Fumarate + AMP (R01083, EC 4.3.2.2). Catalysed by adenylosuccinate lyase: MM50RIKEN_23590.
Step 3: AMP <=> ADP. ATP + AMP <=> 2 ADP (R00127, EC 2.7.4.3). Catalysed by adenylate kinase: MM50RIKEN_18460.
Step 4: ADP <=> ATP. Reaction R00331. No gene is listed for this step.

## Guanine ribonucleotide biosynthesis, IMP => GDP,GTP (module M00050, partly present)
Step 1: IMP => Xanthosine 5'-phosphate. Reaction R01130. No gene is listed for this step.
Step 2: Xanthosine 5'-phosphate => GMP. ATP + Xanthosine 5'-phosphate + Ammonia <=> AMP + Diphosphate + GMP (R01230, EC 6.3.5.2). Catalysed by GMP synthase (glutamine-hydrolysing): guaA (MM50RIKEN_14250). Alternatively: ATP + Xanthosine 5'-phosphate + L-Glutamine + H2O <=> AMP + Diphosphate + GMP + L-Glutamate (R01231, EC 6.3.5.2). Catalysed by GMP synthase (glutamine-hydrolysing): guaA.
Step 3: GMP <=> GDP. ATP + GMP <=> ADP + GDP (R00332, EC 2.7.4.8). Catalysed by guanylate kinase: gmk (MM50RIKEN_10240).
Step 4: GDP <=> GTP. Reaction R00330. No gene is listed for this step.

## Further reactions
* 1-(5'-Phosphoribosyl)-5-amino-4-(N-succinocarboxamide)-imidazole <=> 1-(5'-Phosphoribosyl)-5-amino-4-imidazolecarboxamide. 1-(5'-Phosphoribosyl)-5-amino-4-(N-succinocarboxamide)-imidazole <=> Fumarate + 1-(5'-Phosphoribosyl)-5-amino-4-imidazolecarboxamide (R04559, EC 4.3.2.2). Catalysed by adenylosuccinate lyase: MM50RIKEN_23590.
* D-Ribose 5-phosphate => 5-Phospho-alpha-D-ribose 1-diphosphate. ATP + D-Ribose 5-phosphate <=> AMP + 5-Phospho-alpha-D-ribose 1-diphosphate (R01049, EC 2.7.6.1). Catalysed by ribose-phosphate pyrophosphokinase: prsA (MM50RIKEN_21530).
* 1-(5'-Phosphoribosyl)-5-amino-4-imidazolecarboxamide <=> 5-Amino-4-imidazolecarboxyamide. 1-(5'-Phosphoribosyl)-5-amino-4-imidazolecarboxamide + Diphosphate <=> 5-Amino-4-imidazolecarboxyamide + 5-Phospho-alpha-D-ribose 1-diphosphate (R04378, EC 2.4.2.7). Catalysed by adenine phosphoribosyltransferase: MM50RIKEN_09470.
* AMP => Adenine. AMP + H2O <=> Adenine + D-Ribose 5-phosphate (R00182, EC 3.2.2.4). Catalysed by AMP nucleosidase: MM50RIKEN_03780.
* Adenine => Hypoxanthine. Adenine + H2O <=> Hypoxanthine + Ammonia (R01244, EC 3.5.4.2). Catalysed by adenine deaminase: adeC (MM50RIKEN_09460), ade (MM50RIKEN_12130).
* Hypoxanthine => IMP. IMP + Diphosphate <=> Hypoxanthine + 5-Phospho-alpha-D-ribose 1-diphosphate (R01132, EC 2.4.2.8). Catalysed by hypoxanthine phosphoribosyltransferase: MM50RIKEN_20600.
* Adenine <=> Deoxyadenosine. Deoxyadenosine + Orthophosphate <=> Adenine + 2-Deoxy-D-ribose 1-phosphate (R02557, EC 2.4.2.1). Catalysed by purine-nucleoside phosphorylase: deoD.
* dAMP <=> dADP. ATP + dAMP <=> ADP + dADP (R01547, EC 2.7.4.3). Catalysed by adenylate kinase: MM50RIKEN_18460.
* dAMP <=> Deoxyadenosine. dAMP + H2O <=> Deoxyadenosine + Orthophosphate (R02088, EC 3.1.3.5, 3.1.3.89). Catalysed by 5'-nucleotidase: nagD; 2',3'-cyclic-nucleotide 2'-phosphodiesterase / 3'-nucleotidase / 5'-nucleotidase: MM50RIKEN_05540; 5'-deoxynucleotidase: MM50RIKEN_02650.
* Deoxyinosine <=> Hypoxanthine. Deoxyinosine + Orthophosphate <=> Hypoxanthine + 2-Deoxy-D-ribose 1-phosphate (R02748, EC 2.4.2.1). Catalysed by purine-nucleoside phosphorylase: deoD.
* AMP <=> Adenine. AMP + Diphosphate <=> Adenine + 5-Phospho-alpha-D-ribose 1-diphosphate (R00190, EC 2.4.2.7). Catalysed by adenine phosphoribosyltransferase: MM50RIKEN_09470.
* Adenosine <=> Adenine. Adenosine + Orthophosphate <=> Adenine + alpha-D-Ribose 1-phosphate (R01561, EC 2.4.2.1). Catalysed by purine-nucleoside phosphorylase: deoD; purine-nucleoside/S-methyl-5'-thioadenosine phosphorylase / adenosine deaminase: MM50RIKEN_18320.
* Xanthine => Xanthosine 5'-phosphate. Xanthosine 5'-phosphate + Diphosphate <=> Xanthine + 5-Phospho-alpha-D-ribose 1-diphosphate (R02142, EC 2.4.2.22, 2.4.2.8). Catalysed by hypoxanthine phosphoribosyltransferase: MM50RIKEN_20600; xanthine phosphoribosyltransferase: xpt (MM50RIKEN_14240).
* Xanthosine 5'-phosphate => Xanthosine. Xanthosine 5'-phosphate + H2O <=> Xanthosine + Orthophosphate (R02719, EC 3.1.3.5). Catalysed by 5'-nucleotidase: nagD; 2',3'-cyclic-nucleotide 2'-phosphodiesterase / 3'-nucleotidase / 5'-nucleotidase: MM50RIKEN_05540.
* Xanthosine <=> Xanthine. Xanthosine + Orthophosphate <=> Xanthine + alpha-D-Ribose 1-phosphate (R02297, EC 2.4.2.1). Catalysed by purine-nucleoside phosphorylase: deoD.
* Carbamoyl phosphate => HCO3- + Ammonia. ATP + Ammonia + HCO3- <=> ADP + Carbamoyl phosphate + H2O (R00150, EC 2.7.2.2). Catalysed by carbamate kinase: yqeA (MM50RIKEN_11570).
* ADP => dADP. dADP + Thioredoxin disulfide + H2O <=> Thioredoxin + ADP (R02017, EC 1.17.4.1). Catalysed by ribonucleoside-diphosphate reductase alpha chain: MM50RIKEN_15640; ribonucleoside-diphosphate reductase beta chain: MM50RIKEN_15630.
* ATP => ADP. ATP + H2O <=> ADP + Orthophosphate (R00086, EC 3.6.1.15). Catalysed by nucleoside-triphosphatase: MM50RIKEN_01110.
* ATP => AMP. ATP + H2O <=> AMP + Diphosphate (R00087, EC 3.6.1.9). Catalysed by nucleoside triphosphate diphosphatase: MM50RIKEN_00450.
* ATP => 3',5'-Cyclic AMP. ATP <=> 3',5'-Cyclic AMP + Diphosphate (R00089, EC 4.6.1.1). Catalysed by adenylate cyclase: MM50RIKEN_13980.
* ATP => dATP. ATP + Formate <=> dATP + CO2 + H2O (R11634, EC 1.1.98.6). Catalysed by ribonucleoside-triphosphate reductase (formate): nrdD (MM50RIKEN_05670).
* Guanine => GMP. GMP + Diphosphate <=> Guanine + 5-Phospho-alpha-D-ribose 1-diphosphate (R01229, EC 2.4.2.22, 2.4.2.8). Catalysed by hypoxanthine phosphoribosyltransferase: MM50RIKEN_20600; xanthine phosphoribosyltransferase: xpt.
* GDP => dGDP. dGDP + Thioredoxin disulfide + H2O <=> GDP + Thioredoxin (R02019, EC 1.17.4.1). Catalysed by ribonucleoside-diphosphate reductase alpha chain: MM50RIKEN_15640; ribonucleoside-diphosphate reductase beta chain: MM50RIKEN_15630.
* dGTP => dGMP. dGTP + H2O <=> dGMP + Diphosphate (R01855, EC 3.6.1.-). Catalysed by XTP/dITP diphosphohydrolase: MM50RIKEN_06740.
* dGMP <=> Deoxyguanosine. dGMP + H2O <=> Deoxyguanosine + Orthophosphate (R01968, EC 3.1.3.5, 3.1.3.89). Catalysed by 5'-nucleotidase: nagD; 2',3'-cyclic-nucleotide 2'-phosphodiesterase / 3'-nucleotidase / 5'-nucleotidase: MM50RIKEN_05540; 5'-deoxynucleotidase: MM50RIKEN_02650.
* dGMP <=> dGDP. ATP + dGMP <=> ADP + dGDP (R02090, EC 2.7.4.8). Catalysed by guanylate kinase: gmk.
* N6-Succino-2-amino-2'-deoxyadenylate => dZMP. N6-Succino-2-amino-2'-deoxyadenylate <=> dZMP + Fumarate (R12851, EC 4.3.2.2). Catalysed by adenylosuccinate lyase: MM50RIKEN_23590.
* dZMP => dZDP. dZMP + ATP <=> dZDP + ADP (R12852, EC 2.7.4.8). Catalysed by guanylate kinase: gmk.
* Deoxyguanosine <=> Guanine. Deoxyguanosine + Orthophosphate <=> Guanine + 2-Deoxy-D-ribose 1-phosphate (R01969, EC 2.4.2.1). Catalysed by purine-nucleoside phosphorylase: deoD.
* GTP => GMP. GTP + H2O <=> GMP + Diphosphate (R00426, EC 3.6.1.9). Catalysed by nucleoside triphosphate diphosphatase: MM50RIKEN_00450.
* GTP => Guanosine 3'-diphosphate 5'-triphosphate. ATP + GTP <=> AMP + Guanosine 3'-diphosphate 5'-triphosphate (R00429, EC 2.7.6.5). Catalysed by GTP diphosphokinase / guanosine-3',5'-bis(diphosphate) 3'-diphosphatase: relA (MM50RIKEN_00500); GTP pyrophosphokinase: MM50RIKEN_05340, MM50RIKEN_15680.
* Guanosine 3',5'-bis(diphosphate) <=> GDP. Guanosine 3',5'-bis(diphosphate) + H2O <=> GDP + Diphosphate (R00336, EC 3.1.7.2). Catalysed by GTP diphosphokinase / guanosine-3',5'-bis(diphosphate) 3'-diphosphatase: relA.
* GTP => 3',5'-Cyclic GMP. GTP <=> 3',5'-Cyclic GMP + Diphosphate (R00434, EC 4.6.1.1). Catalysed by adenylate cyclase: MM50RIKEN_13980.
* GTP => dGTP. GTP + Formate <=> dGTP + CO2 + H2O (R11633, EC 1.1.98.6). Catalysed by ribonucleoside-triphosphate reductase (formate): nrdD.
* ITP => IMP. ITP + H2O <=> IMP + Diphosphate (R00720, EC 3.6.1.66). Catalysed by XTP/dITP diphosphohydrolase: MM50RIKEN_06740; nucleoside triphosphate diphosphatase: MM50RIKEN_00450.
* ADP-ribose => D-Ribose 5-phosphate. ADP-ribose + H2O <=> AMP + D-Ribose 5-phosphate (R01054, EC 3.6.1.13, 3.6.1.-). Catalysed by ADP-ribose diphosphatase: MM50RIKEN_02410.
* alpha-D-Ribose 1-phosphate <=> D-Ribose 5-phosphate (R01057, EC 5.4.2.2). Catalysed by phosphoglucomutase: pgm2 (MM50RIKEN_09720).
* XTP => Xanthosine 5'-phosphate. XTP + H2O <=> Xanthosine 5'-phosphate + Diphosphate (R02720, EC 3.6.1.66). Catalysed by XTP/dITP diphosphohydrolase: MM50RIKEN_06740.
* dITP => 2'-Deoxyinosine 5'-phosphate. dITP + H2O <=> 2'-Deoxyinosine 5'-phosphate + Diphosphate (R03531, EC 3.6.1.66). Catalysed by XTP/dITP diphosphohydrolase: MM50RIKEN_06740.
* 2',3'-Cyclic AMP => 3'-AMP. 2',3'-Cyclic AMP + H2O <=> 3'-AMP (R03537, EC 3.1.4.16). Catalysed by 2',3'-cyclic-nucleotide 2'-phosphodiesterase / 3'-nucleotidase / 5'-nucleotidase: MM50RIKEN_05540; 2',3'-cyclic-nucleotide 2'-phosphodiesterase: MM50RIKEN_00760.
* 3'-AMP => Adenosine. 3'-AMP + H2O <=> Adenosine + Orthophosphate (R01562, EC 3.1.3.6). Catalysed by 2',3'-cyclic-nucleotide 2'-phosphodiesterase / 3'-nucleotidase / 5'-nucleotidase: MM50RIKEN_05540.
* 2',3'-Cyclic GMP => Guanosine 3'-phosphate. 2',3'-Cyclic GMP + H2O <=> Guanosine 3'-phosphate (R05135, EC 3.1.4.16). Catalysed by 2',3'-cyclic-nucleotide 2'-phosphodiesterase / 3'-nucleotidase / 5'-nucleotidase: MM50RIKEN_05540; 2',3'-cyclic-nucleotide 2'-phosphodiesterase: MM50RIKEN_00760.
* Guanosine 3'-phosphate => Guanosine. Guanosine 3'-phosphate + H2O <=> Guanosine + Orthophosphate (R02148, EC 3.1.3.6). Catalysed by 2',3'-cyclic-nucleotide 2'-phosphodiesterase / 3'-nucleotidase / 5'-nucleotidase: MM50RIKEN_05540.

## Modules complete in this genome
* PRPP biosynthesis, ribose-5P => PRPP (M00005)
* Guanine ribonucleotide degradation, GMP => Urate (M00959)
* Adenine ribonucleotide degradation, AMP => Urate (M00958)
